# Pentose phosphate pathway - Candidatus Ecksteinia adelgidicola
KEGG pathway eag00030
Organism: Candidatus Ecksteinia adelgidicola (Prokaryotes > Bacteria > other Gammaproteobacteria > unclassified Gammaproteobacteria)
Genes are placed on KEGG's reference pathway by orthology. The organism may not use every step.
Only part of this genome's gene assignments is listed here.
Class: Metabolism > Carbohydrate metabolism

[Pentose phosphate pathway, oxidative phase, glucose-6P => ribulose-5P (module M00006, complete in this genome)]
1) beta-D-Glucose 6-phosphate => D-Glucono-1,5-lactone 6-phosphate. beta-D-Glucose 6-phosphate + NADP+ <=> D-Glucono-1,5-lactone 6-phosphate + NADPH + H+ (R02736, EC 1.1.1.363, 1.1.1.49). Catalysed by glucose-6-phosphate 1-dehydrogenase: zwf (F7X37_00232). Alternatively: beta-D-Glucose 6-phosphate + NAD+ <=> D-Glucono-1,5-lactone 6-phosphate + NADH + H+ (R10907, EC 1.1.1.363). Catalysed by glucose-6-phosphate 1-dehydrogenase: zwf.
2) D-Glucono-1,5-lactone 6-phosphate => 6-Phospho-D-gluconate. D-Glucono-1,5-lactone 6-phosphate + H2O <=> 6-Phospho-D-gluconate (R02035, EC 3.1.1.31). Catalysed by 6-phosphogluconolactonase: pgl (F7X37_00097).
3) 6-Phospho-D-gluconate => D-Ribulose 5-phosphate. 6-Phospho-D-gluconate + NADP+ <=> D-Ribulose 5-phosphate + CO2 + NADPH + H+ (R01528, EC 1.1.1.44). Catalysed by 6-phosphogluconate dehydrogenase: gnd (F7X37_00096). Alternatively: 6-Phospho-D-gluconate + NAD+ <=> D-Ribulose 5-phosphate + CO2 + NADH + H+ (R10221, EC 1.1.1.343). Catalysed by 6-phosphogluconate dehydrogenase: gnd.

[Pentose phosphate pathway (Pentose phosphate cycle) (module M00004, partly present)]
1) beta-D-Glucose 6-phosphate => D-Glucono-1,5-lactone 6-phosphate. Reaction R02736 (zwf), as in step 1 of module M00006. Alternatively: Reaction R10907 (zwf), as in step 1 of module M00006.
2) D-Glucono-1,5-lactone 6-phosphate => 6-Phospho-D-gluconate. Reaction R02035 (pgl), as in step 2 of module M00006.
3) 6-Phospho-D-gluconate => D-Ribulose 5-phosphate. Reaction R01528 (gnd), as in step 3 of module M00006. Alternatively: Reaction R10221 (gnd), as in step 3 of module M00006.
4) D-Ribulose 5-phosphate <=> D-Xylulose 5-phosphate (R01529, EC 5.1.3.1). Catalysed by ribulose-phosphate 3-epimerase: rpe (F7X37_00105).
5) From the product of step 3: D-Ribulose 5-phosphate <=> D-Ribose 5-phosphate. Reaction R01056.
6) D-Ribose 5-phosphate + D-Xylulose 5-phosphate <=> Sedoheptulose 7-phosphate + D-Glyceraldehyde 3-phosphate. Sedoheptulose 7-phosphate + D-Glyceraldehyde 3-phosphate <=> D-Ribose 5-phosphate + D-Xylulose 5-phosphate (R01641, EC 2.2.1.1). Catalysed by transketolase: tktA (F7X37_00457).
7) Sedoheptulose 7-phosphate + D-Glyceraldehyde 3-phosphate <=> D-Erythrose 4-phosphate + D-Fructose 6-phosphate (R08575, EC 2.2.1.2). Catalysed by transaldolase: talB (F7X37_00482).
8) D-Erythrose 4-phosphate + D-Xylulose 5-phosphate <=> D-Fructose 6-phosphate + D-Glyceraldehyde 3-phosphate. D-Fructose 6-phosphate + D-Glyceraldehyde 3-phosphate <=> D-Erythrose 4-phosphate + D-Xylulose 5-phosphate (R01067, EC 2.2.1.1). Catalysed by transketolase: tktA.
9) D-Fructose 6-phosphate <=> alpha-D-Glucose 6-phosphate. alpha-D-Glucose 6-phosphate <=> D-Fructose 6-phosphate (R13199, EC 5.3.1.9). Catalysed by glucose-6-phosphate isomerase: pgi (F7X37_00204).
10) alpha-D-Glucose 6-phosphate <=> beta-D-Glucose 6-phosphate (R02739, EC 5.3.1.9). Catalysed by glucose-6-phosphate isomerase: pgi.

[Formaldehyde assimilation, ribulose monophosphate pathway (module M00345, partly present)]
1) D-Ribulose 5-phosphate + Formaldehyde <=> D-arabino-Hex-3-ulose 6-phosphate. Reaction R05338.
2) D-arabino-Hex-3-ulose 6-phosphate <=> D-Fructose 6-phosphate. Reaction R05339.
3) D-Fructose 6-phosphate => D-Fructose 1,6-bisphosphate. ATP + D-Fructose 6-phosphate <=> ADP + D-Fructose 1,6-bisphosphate (R00756, EC 2.7.1.11). Catalysed by 6-phosphofructokinase 1: pfkA (F7X37_00103).
4) D-Fructose 1,6-bisphosphate <=> D-Glyceraldehyde 3-phosphate. D-Fructose 1,6-bisphosphate <=> Glycerone phosphate + D-Glyceraldehyde 3-phosphate (R01068, EC 4.1.2.13). Catalysed by fructose-bisphosphate aldolase, class II: fbaA (F7X37_00480).

[Further reactions]
* D-Ribose 5-phosphate <=> 5-Phospho-alpha-D-ribose 1-diphosphate. ATP + D-Ribose 5-phosphate <=> AMP + 5-Phospho-alpha-D-ribose 1-diphosphate (R01049, EC 2.7.6.1). Catalysed by ribose-phosphate pyrophosphokinase: prs (F7X37_00207).
* alpha-D-Glucose 6-phosphate <=> beta-D-Fructose 6-phosphate (R02740, EC 5.3.1.9). Catalysed by glucose-6-phosphate isomerase: pgi.
* alpha-D-Ribose 1-phosphate <=> D-Ribose 5-phosphate (R01057, EC 5.4.2.7). Catalysed by phosphopentomutase: deoB (F7X37_00070).
* 2-Deoxy-D-ribose 1-phosphate <=> 2-Deoxy-D-ribose 5-phosphate (R02749, EC 5.4.2.7). Catalysed by phosphopentomutase: deoB.

[Modules complete in this genome]
* PRPP biosynthesis, ribose-5P => PRPP (M00005)
* Pentose phosphate pathway, oxidative phase, glucose-6P => ribulose-5P (M00006)
